Organism: Mesohalobacter halotolerans. Proteins placed by automatic annotation (unreviewed entries).

Member: thymidylate synthase (EC 2.1.1.45). Genes: thyA (FCN74_00065, A0A4U5TRH3)
  dUMP + (6R)-5,10-methylene-5,6,7,8-tetrahydrofolate = 7,8-dihydrofolate + dTMP [RHEA:12104]

Pathway: dTTP biosynthesis (pyrimidine metabolism) in Mesohalobacter halotolerans.
